One subsystem of AGORA2 Haemophilus paraphrohaemolyticus HK411, a genome-scale metabolic model of Haemophilus paraphrohaemolyticus HK411, version 2.01: 6 reactions and 7 genes.
Reactions are grouped by the subsystem they have in other AGORA2 strains.

- Formate + NAD+ => CO2 + NADH in the cytoplasm. Formate Dehydrogenase (EC 1.2.1.2), encoded by HMPREF1054_RS04955 or HMPREF1054_RS04950 or HMPREF1054_RS04965. Rhea 15988; KEGG R00519; MetaNetX MNXR99475.
- glycolaldehyde + H2O + NAD+ <=> glycolate + 2 H+ + NADH in the cytoplasm. Glycolaldehyde dehydrogenase (EC 1.2.1.21), encoded by HMPREF1054_RS07855. MetaNetX MNXR2565.
- glyoxylate + H+ + NADH => glycolate + NAD+ in the cytoplasm. Glycolate dehydrogenase (NAD) (EC 1.1.1.26), encoded by HMPREF1054_RS05715 and unknown gene. MetaNetX MNXR2759.
- glyoxylate + H+ + NADPH => glycolate + NADP+ in the cytoplasm. Glycolate Dehydrogenase (NADP) (EC 1.1.1.79), encoded by unknown gene and HMPREF1054_RS05715. Rhea 10995; KEGG R00465; MetaNetX MNXR100332.
- H+ + (S)-lactaldehyde + NADH <=> (S)-propane-1,2-diol + NAD+ in the cytoplasm. lacaldehyde reductase (S-propane-1,2-diol forming) (EC 1.1.1.77), encoded by HMPREF1054_RS07725. Rhea 15936; KEGG R02258; MetaNetX MNXR95714.
- 2-phosphonatoglycolate(3-) + H2O => glycolate + phosphate in the cytoplasm. Phosphoglycolate Phosphatase (EC 3.1.3.18), encoded by HMPREF1054_RS06025. MetaNetX MNXR4193.

Subsystem: Glyoxylate and dicarboxylate metabolism